Isopentenyl diphosphate biosynthesis via DXP pathway in Streptomyces parvus

Class: Isoprenoid biosynthesis. Proteins placed by automatic annotation (unreviewed entries).

Sub-pathway: isopentenyl diphosphate from 1-deoxy-D-xylulose 5-phosphate
Step 1 of 6: 1-deoxy-D-xylulose-5-phosphate reductoisomerase (EC 1.1.1.267). Genes: dxr (FY004_15080, A0A5D4JEY9)
  2-C-methyl-D-erythritol 4-phosphate + NADP(+) = 1-deoxy-D-xylulose 5-phosphate + NADPH + H(+) [RHEA:13717]
Step 2 of 6: 2-C-methyl-D-erythritol 4-phosphate cytidylyltransferase (EC 2.7.7.60). Genes: ispD (FY004_25070, A0A5D4IQH8), ispD (FY004_19320, A0A5D4JBD6)
  2-C-methyl-D-erythritol 4-phosphate + CTP + H(+) = 4-CDP-2-C-methyl-D-erythritol + diphosphate [RHEA:13429]
Step 3 of 6: 4-(cytidine 5'-diphospho)-2-C-methyl-D-erythritol kinase (EC 2.7.1.148). Genes: ispE (FY004_25775, A0A5D4IMU4)
  4-CDP-2-C-methyl-D-erythritol + ATP = 4-CDP-2-C-methyl-D-erythritol 2-phosphate + ADP + H(+) [RHEA:18437]
Step 4 of 6: 2-C-methyl-D-erythritol 2,4-cyclodiphosphate synthase (EC 4.6.1.12). Genes: ispF (FY004_19325, A0A5D4JBH4)
  4-CDP-2-C-methyl-D-erythritol 2-phosphate = 2-C-methyl-D-erythritol 2,4-cyclic diphosphate + CMP [RHEA:23864]
Step 5 of 6: (E)-4-hydroxy-3-methylbut-2-enyl-diphosphate synthase (flavodoxin) (EC 1.17.7.3). Genes: ispG (FY004_15090, A0A5D4JG56)
  (2E)-4-hydroxy-3-methylbut-2-enyl diphosphate + oxidized [flavodoxin] + H2O + 2 H(+) = 2-C-methyl-D-erythritol 2,4-cyclic diphosphate + reduced [flavodoxin] [RHEA:43604]
Step 6 of 6: 4-hydroxy-3-methylbut-2-enyl diphosphate reductase (EC 1.17.7.4). Genes: ispH (FY004_38115, A0A5D4HRB2)
  isopentenyl diphosphate + 2 oxidized [2Fe-2S]-[ferredoxin] + H2O = (2E)-4-hydroxy-3-methylbut-2-enyl diphosphate + 2 reduced [2Fe-2S]-[ferredoxin] + 2 H(+) [RHEA:24488]
  dimethylallyl diphosphate + 2 oxidized [2Fe-2S]-[ferredoxin] + H2O = (2E)-4-hydroxy-3-methylbut-2-enyl diphosphate + 2 reduced [2Fe-2S]-[ferredoxin] + 2 H(+) [RHEA:24825]
